Organism: Spirodela polyrhiza
Source: MapMan bin assignment (MapMan store resource 545)

Chalcone synthase activity (2):
spipo19g0016400 spipo4g0065100

MapMan bin: Secondary metabolism > phenolics > flavonoid biosynthesis > chalcones
Identifier: 9.2.2.2
Parent bin: Secondary metabolism > phenolics > flavonoid biosynthesis
Child terms with annotated genes: Secondary metabolism > phenolics > flavonoid biosynthesis > chalcones > chalcone synthase activity (2)
